Organism: Oropetium thomaeum
Source: MapMan bin assignment (PLAZA 5.0)

Genes assigned to this bin (1):
- Ot_Chr5_g03173

MapMan bin: RNA processing > RNA modification > N6-threonylcarbamoylation > KEOPS/EKC threonylcarbamoyl-AMP synthase complex > component KAE1
Identifier: 16.5.2.2.1
Parent bin: RNA processing > RNA modification > N6-threonylcarbamoylation > KEOPS/EKC threonylcarbamoyl-AMP synthase complex
